XMP biosynthesis via de novo pathway in Nicator chloris

Class: Purine metabolism. Proteins placed by automatic annotation (unreviewed entries).

Sub-pathway: XMP from IMP
Step 1 of 1: IMP dehydrogenase (EC 1.1.1.205). Genes: Impdh1 (NICCHL_R01286, A0A852HGZ0), Impdh2 (NICCHL_R09162, A0A852IK02)
  IMP + NAD(+) + H2O = XMP + NADH + H(+) [RHEA:11708]
